Organism: Thermocrinis minervae. Proteins placed by automatic annotation (unreviewed entries).

Sub-pathway: L-cysteine from L-serine
Step 2 of 2: cysteine synthase (EC 2.5.1.47). Genes: SAMN05444391_0930 (A0A1M6S971)
  O-acetyl-L-serine + hydrogen sulfide = L-cysteine + acetate [RHEA:14829]

Pathway: L-cysteine biosynthesis (amino-acid biosynthesis) in Thermocrinis minervae.
